Pathway: Nucleotide excision repair - Necator americanus (New World hookworm)
KEGG pathway nai03420
Organism: Necator americanus (New World hookworm) (Eukaryotes > Animals > other Ecdysozoa > Nematodes)
Projected from a reference pathway through KEGG orthologs, so not all of it need apply to this organism.
Class: Genetic Information Processing > Replication and repair

Genes
- NECAME_02269: putative RING-box protein 1 [K03868; EC 2.3.2.32]
- NECAME_04225: cullin family protein [K10609]
- NECAME_12620: DNA repair protein Rad4 [K10838]
- NECAME_17244: XPC-binding domain protein [K10839]
- NECAME_01957: protein, SNF2 family [K10841]
- NECAME_03026: hypothetical protein [K23720]
- NECAME_06632: hypothetical protein [K03006; EC 2.7.7.6]
- NECAME_09723: 50S ribosomal protein L3 [K03010; EC 2.7.7.6]
- NECAME_03343: RNA polymerase Rpb3/Rpb11 dimerization domain protein [K03011]
- NECAME_10280: RNA polymerase Rpb4 [K03012]
- NECAME_07844: RNA polymerase Rpb5 domain protein [K03013]
- NECAME_06087: RNA polymerase Rpb7 protein [K03015]
- NECAME_03482: RNA polymerase Rpb8 [K03016]
- NECAME_04274: DNA-directed RNA polymerase subunit N [K03007]
- NECAME_18473: hypothetical protein [K03009]
- NECAME_19534: hypothetical protein [K03009]
- NECAME_17089: RNA polymerase Rpb3/Rpb11 dimerization domain protein [K03008]
- NECAME_15408: CDK-activating kinase assembly factor MAT1 [K10842]
- NECAME_15323: cyclin ccl1 [K06634]
- NECAME_19500: DNA repair helicase rad25 [K10843; EC 5.6.2.4]
- NECAME_03495: DNA repair helicase [K10844; EC 5.6.2.3]
- NECAME_02630: BSD domain protein [K03141]
- NECAME_07146: transcription factor ssl1 [K03142]
- NECAME_05649: transcription factor tfb4 [K03143]
- NECAME_06669: transcription factor Tfb2 [K03144]
- NECAME_07959: XPG I-region [K10846]
- NECAME_05184: DNA repair protein [K10847]
- NECAME_02538: replication factor-A domain protein [K07466]
- NECAME_07577: hypothetical protein [K10739]
- NECAME_00989: DNA repair protein rad10 [K10849]
- NECAME_15184: DNA polymerase [K02327; EC 2.7.7.7]
- NECAME_07448: DNA polymerase epsilon subunit
- NECAME_16908: nucleic acid-binding domain protein [K02325; EC 2.7.7.7]
- NECAME_09418: hypothetical protein [K02326; EC 2.7.7.7]
- NECAME_15665: hypothetical protein [K02326; EC 2.7.7.7]
- NECAME_08727: hypothetical protein [K03506; EC 2.7.7.7]
- NECAME_07595: proliferating cell nuclear antigen [K04802]
- NECAME_09309: replication factor RFC1 domain protein [K10754]
